A KEGG organism pathway
Organism: Cronobacter dublinensis (Prokaryotes > Bacteria > Enterobacteria > Cronobacter)
Derived from the reference map by orthology, which does not show that the pathway is active here.

## Reactions
- Digalactosylceramide => Galactosylceramide. Digalactosylceramide + H2O <=> Galactosylceramide + D-Galactose (R04019, EC 3.2.1.22). Catalysed by alpha-galactosidase: AFK67_00875.
- Lactosylceramide => Glucosylceramide. Lactosylceramide + H2O <=> Glucosylceramide + D-Galactose (R03355, EC 3.2.1.23). Catalysed by beta-galactosidase: lacZ (AFK67_04475).
- Gangliotriaosylceramide-II3 sulfate => Lactosylceramide sulfate. Gangliotriaosylceramide-II3 sulfate + H2O <=> Lactosylceramide sulfate + N-Acetyl-D-galactosamine (R12963, EC 3.2.1.52). Catalysed by hexosaminidase: AFK67_06175.
- Globoside => alpha-D-Galactosyl-(1->4)-beta-D-galactosyl-(1->4)-beta-D-glucosyl-(1<->1)-ceramide. alpha-D-Galactosyl-(1->4)-beta-D-galactosyl-(1->4)-beta-D-glucosyl-(1<->1)-ceramide + N-Acetyl-D-galactosamine <=> Globoside + H2O (R04184, EC 3.2.1.52). Catalysed by hexosaminidase: AFK67_06175.
- alpha-D-Galactosyl-(1->4)-beta-D-galactosyl-(1->4)-beta-D-glucosyl-(1<->1)-ceramide => Lactosylceramide. alpha-D-Galactosyl-(1->4)-beta-D-galactosyl-(1->4)-beta-D-glucosyl-(1<->1)-ceramide + H2O <=> D-Galactose + Lactosylceramide (R03618, EC 3.2.1.22). Catalysed by alpha-galactosidase: AFK67_00875.
- N-Acetyl-D-galactosaminyl-(N-acetylneuraminyl)-D-galactosyl-D-glucosylceramide => GM3. N-Acetyl-D-galactosaminyl-(N-acetylneuraminyl)-D-galactosyl-D-glucosylceramide + H2O <=> GM3 + N-Acetyl-D-galactosamine (R04586, EC 3.2.1.52). Catalysed by hexosaminidase: AFK67_06175.
- GA2 => Lactosylceramide. GA2 + H2O <=> Lactosylceramide + N-Acetyl-D-galactosamine (R03492, EC 3.2.1.52). Catalysed by hexosaminidase: AFK67_06175.

The pathway described above: Sphingolipid metabolism - Cronobacter dublinensis
KEGG pathway cdm00600
Class: Metabolism > Lipid metabolism
